Steroid hormone biosynthesis - Strigops habroptila (Kakapo)
KEGG pathway shab00140
Organism: Strigops habroptila (Kakapo) (Eukaryotes > Animals > Birds > Psittaciformes)
The steps and any description are KEGG's general ones. This genome's genes are matched to them by orthology.
Class: Metabolism > Lipid metabolism

Steroid hormones derived from cholesterol are a class of biologically active compounds in vertebrates. The cholesterol side-chain cleavage enzyme CYP11A1 catalyzes conversion of cholesterol, a C27 compound, to the first C21 steroid, pregnenolone, which is converted by a bifunctional enzyme complex to the gestagen hormone, progesterone. Pregnenolone and progesterone are the starting materials for the three groups of steroids: C21 steroids of glucocorticoids and mineralocorticoids, C19 steroids of androgens, and C18 steroids of estrogens. (i) Progesterone is converted by hydroxylations at carbons 21 and 11 to corticosterone, which is further modified by hydroxylation and oxydoreduction at carbon 18 to yield aldosterone, a mineralcorticoid. Cortisol, the main glucocorticoid, is formed from 17alpha-hydroxyprogesterone with 11-deoxycortisol as an intermediate. (ii) Male hormone testosterone is formed from pregnenolone by two pathways, delta5 pathway via dehydroepiandrosterone and delta4 pathway via androstenedione. The enzyme CYP17A1 is responsible for the 17,20 lyase and 17alpha-hydroxylase activities in respective pathways. (iii) Female hormones estrone and estradiol are formed from testosterone and 4-androstene-3,17-dione by oxidative removal of the C19 methyl group and subsequent aromatization of ring A. In addition to these three groups, recent studies show that there is another group, termed neurosteroids, synthesized in the brain rather than the peripheral endocrine gland.

Steroid hormone biosynthesis, cholesterol => pregnenolone => progesterone (module M00107, complete in this genome)
1. Cholesterol => 20alpha-Hydroxycholesterol. Cholesterol + Oxygen + 2 H+ + 2 Reduced adrenal ferredoxin <=> 20alpha-Hydroxycholesterol + H2O + 2 Oxidized adrenal ferredoxin (R01454, EC 1.14.15.6). Catalysed by cholesterol monooxygenase (side-chain-cleaving): 115612444.
2. 20alpha-Hydroxycholesterol => 20alpha,22beta-Dihydroxycholesterol. 20alpha-Hydroxycholesterol + Oxygen + 2 Reduced adrenal ferredoxin + 2 H+ <=> 20alpha,22beta-Dihydroxycholesterol + H2O + 2 Oxidized adrenal ferredoxin (R04854, EC 1.14.15.6). Catalysed by cholesterol monooxygenase (side-chain-cleaving): 115612444.
3. From the substrate of step 1: Cholesterol => 22(R)-Hydroxycholesterol. Cholesterol + Oxygen + 2 Reduced adrenal ferredoxin + 2 H+ <=> 22(R)-Hydroxycholesterol + H2O + 2 Oxidized adrenal ferredoxin (R02723, EC 1.14.15.6). Catalysed by cholesterol monooxygenase (side-chain-cleaving): 115612444.
4. 22(R)-Hydroxycholesterol => 20alpha,22beta-Dihydroxycholesterol. 22(R)-Hydroxycholesterol + Oxygen + 2 Reduced adrenal ferredoxin + 2 H+ <=> 20alpha,22beta-Dihydroxycholesterol + H2O + 2 Oxidized adrenal ferredoxin (R04855, EC 1.14.15.6). Catalysed by cholesterol monooxygenase (side-chain-cleaving): 115612444.
5. 20alpha,22beta-Dihydroxycholesterol => Pregnenolone. 20alpha,22beta-Dihydroxycholesterol + Oxygen + 2 Reduced adrenal ferredoxin + 2 H+ <=> 4-Methylpentanal + Pregnenolone + 2 H2O + 2 Oxidized adrenal ferredoxin (R03933, EC 1.14.15.6). Catalysed by cholesterol monooxygenase (side-chain-cleaving): 115612444.
6. Pregnenolone <=> Progesterone. Pregnenolone + NAD+ <=> Progesterone + NADH + H+ (R02216, EC 1.1.1.145, 5.3.3.1). Catalysed by 3beta-hydroxy-Delta5-steroid dehydrogenase / steroid Delta-isomerase: 115601668.

C19/C18-Steroid hormone biosynthesis, pregnenolone => androstenedione => estrone (module M00110, complete in this genome)
1. Pregnenolone => 17alpha-Hydroxypregnenolone. Pregnenolone + [Reduced NADPH---hemoprotein reductase] + Oxygen <=> 17alpha-Hydroxypregnenolone + [Oxidized NADPH---hemoprotein reductase] + H2O (R03783, EC 1.14.14.19). Catalysed by steroid 17alpha-monooxygenase / 17alpha-hydroxyprogesterone deacetylase: 115608953.
2. 17alpha-Hydroxypregnenolone => Dehydroepiandrosterone. 17alpha-Hydroxypregnenolone + [Reduced NADPH---hemoprotein reductase] + Oxygen <=> Dehydroepiandrosterone + Acetate + [Oxidized NADPH---hemoprotein reductase] + H2O (R08517, EC 1.14.14.32). Catalysed by steroid 17alpha-monooxygenase / 17alpha-hydroxyprogesterone deacetylase: 115608953.
3. Dehydroepiandrosterone => Androstenedione. Dehydroepiandrosterone + NAD+ <=> Androstenedione + NADH + H+ (R01837, EC 1.1.1.145, 5.3.3.1). Catalysed by 3beta-hydroxy-Delta5-steroid dehydrogenase / steroid Delta-isomerase: 115601668.
4. Androstenedione => 19-Hydroxyandrost-4-ene-3,17-dione. Androstenedione + [Reduced NADPH---hemoprotein reductase] + Oxygen <=> 19-Hydroxyandrost-4-ene-3,17-dione + [Oxidized NADPH---hemoprotein reductase] + H2O (R01840, EC 1.14.14.14). Catalysed by aromatase: 115612630.
5. 19-Hydroxyandrost-4-ene-3,17-dione => 19-Oxoandrost-4-ene-3,17-dione. 19-Hydroxyandrost-4-ene-3,17-dione + [Reduced NADPH---hemoprotein reductase] + Oxygen <=> 19-Oxoandrost-4-ene-3,17-dione + [Oxidized NADPH---hemoprotein reductase] + 2 H2O (R04759, EC 1.14.14.14). Catalysed by aromatase: 115612630.
6. 19-Oxoandrost-4-ene-3,17-dione => Estrone. 19-Oxoandrost-4-ene-3,17-dione + Oxygen + [Reduced NADPH---hemoprotein reductase] <=> Estrone + Formate + [Oxidized NADPH---hemoprotein reductase] + H2O (R02351, EC 1.14.14.14). Catalysed by aromatase: 115612630.

C19-Steroid hormone biosynthesis, pregnenolone => testosterone => dihydrotestosterone (module M00976, complete in this genome)
1. Pregnenolone => 17alpha-Hydroxypregnenolone. Reaction R03783 (115608953), as in step 1 of module M00110.
2. 17alpha-Hydroxypregnenolone => Dehydroepiandrosterone. Reaction R08517 (115608953), as in step 2 of module M00110.
3. Dehydroepiandrosterone => Androstenedione. Reaction R01837 (115601668), as in step 3 of module M00110.
4. Androstenedione <=> Testosterone. Testosterone + NAD+ <=> Androstenedione + NADH + H+ (R01836, EC 1.1.1.239). Catalysed by 17beta-estradiol 17-dehydrogenase / 3alpha(17beta)-hydroxysteroid dehydrogenase (NAD+): HSD17B2 (115601234). Alternatively: Testosterone + NADP+ <=> Androstenedione + NADPH + H+ (R01838, EC 1.1.1.64). Catalysed by testosterone 17beta-dehydrogenase (NADP+): HSD17B3 (115600772).
5. Testosterone => Dihydrotestosterone. Dihydrotestosterone + NADP+ <=> Testosterone + NADPH + H+ (R02497, EC 1.3.1.22). Catalysed by 3-oxo-5-alpha-steroid 4-dehydrogenase 1: SRD5A1 (115617808); 3-oxo-5-alpha-steroid 4-dehydrogenase 2: SRD5A2 (115613952); 3-oxo-5-alpha-steroid 4-dehydrogenase 3 / polyprenol reductase: SRD5A3 (115610950).

C19-Steroid hormone biosynthesis (androgen backdoor pathway), pregnenolone => androsterone => dihydrotestosterone (module M00977, partly present)
1. Pregnenolone => 17alpha-Hydroxypregnenolone. Reaction R03783 (115608953), as in step 1 of module M00110.
2. 17alpha-Hydroxypregnenolone <=> 17alpha-Hydroxyprogesterone. 17alpha-Hydroxypregnenolone + NAD+ <=> 17alpha-Hydroxyprogesterone + NADH + H+ (R03327, EC 1.1.1.145, 5.3.3.1). Catalysed by 3beta-hydroxy-Delta5-steroid dehydrogenase / steroid Delta-isomerase: 115601668.
3. 17alpha-Hydroxyprogesterone => 5alpha-Pregnan-17alpha-ol-3,20-dione. 5alpha-Pregnan-17alpha-ol-3,20-dione + NADP+ <=> 17alpha-Hydroxyprogesterone + NADPH + H+ (R13215, EC 1.3.1.22). Catalysed by 3-oxo-5-alpha-steroid 4-dehydrogenase 1: SRD5A1.
4. 5alpha-Pregnan-17alpha-ol-3,20-dione => 5alpha-Pregnane-3alpha,17alpha-diol-20-one. Reaction R13216 or R13217. No gene is listed for this step.
5. 5alpha-Pregnane-3alpha,17alpha-diol-20-one => Androsterone. 5alpha-Pregnane-3alpha,17alpha-diol-20-one + [Reduced NADPH---hemoprotein reductase] + Oxygen <=> Androsterone + Acetate + [Oxidized NADPH---hemoprotein reductase] + H2O (R13218, EC 1.14.14.32). Catalysed by steroid 17alpha-monooxygenase / 17alpha-hydroxyprogesterone deacetylase: 115608953.
6. Androsterone => Androstan-3alpha,17beta-diol. Androsterone + NADPH + H+ <=> Androstan-3alpha,17beta-diol + NADP+ (R13219, EC 1.1.1.64). Catalysed by testosterone 17beta-dehydrogenase (NADP+): HSD17B3.
7. Androstan-3alpha,17beta-diol <=> Dihydrotestosterone. Androstan-3alpha,17beta-diol + NAD+ <=> Dihydrotestosterone + NADH + H+ (R04330, EC 1.1.1.-). Catalysed by 11-cis-retinol dehydrogenase / 3alpha-hydroxysteroid dehydrogenase: RDH5 (115618638).

C21-Steroid hormone biosynthesis, progesterone => cortisol/cortisone (module M00109, partly present)
1. Progesterone => 17alpha-Hydroxyprogesterone. Progesterone + [Reduced NADPH---hemoprotein reductase] + Oxygen <=> 17alpha-Hydroxyprogesterone + [Oxidized NADPH---hemoprotein reductase] + H2O (R02211, EC 1.14.14.19). Catalysed by steroid 17alpha-monooxygenase / 17alpha-hydroxyprogesterone deacetylase: 115608953.
2. 17alpha-Hydroxyprogesterone => 11-Deoxycortisol. 17alpha-Hydroxyprogesterone + [Reduced NADPH---hemoprotein reductase] + Oxygen <=> 11-Deoxycortisol + [Oxidized NADPH---hemoprotein reductase] + H2O (R03326, EC 1.14.14.16). Catalysed by steroid 21-monooxygenase: 115602492.
3. 11-Deoxycortisol => Cortisol. Reaction R02843. No gene is listed for this step.
4. Cortisol => Cortisone. Cortisol + NAD+ <=> Cortisone + NADH + H+ (R02834, EC 1.1.1.-). Catalysed by corticosteroid 11-beta-dehydrogenase isozyme 2: HSD11B2 (115601168). Alternatively: Cortisol + NADP+ <=> Cortisone + NADPH + H+ (R02836, EC 1.1.1.146). Catalysed by corticosteroid 11-beta-dehydrogenase isozyme 1: HSD11B1 (115602314), 115602315, HSD11B1L (115618299).

Further reactions
Progesterone => 11-Deoxycorticosterone. Progesterone + [Reduced NADPH---hemoprotein reductase] + Oxygen <=> 11-Deoxycorticosterone + [Oxidized NADPH---hemoprotein reductase] + H2O (R02213, EC 1.14.14.16). Catalysed by steroid 21-monooxygenase: 115602492.
Pregnenolone => 21-Hydroxypregnenolone. Pregnenolone + [Reduced NADPH---hemoprotein reductase] + Oxygen <=> 21-Hydroxypregnenolone + [Oxidized NADPH---hemoprotein reductase] + H2O (R03784, EC 1.14.14.16). Catalysed by steroid 21-monooxygenase: 115602492.
21-Hydroxypregnenolone => 11-Deoxycorticosterone. 21-Hydroxypregnenolone + NAD+ <=> 11-Deoxycorticosterone + NADH + H+ (R04163, EC 1.1.1.145, 5.3.3.1). Catalysed by 3beta-hydroxy-Delta5-steroid dehydrogenase / steroid Delta-isomerase: 115601668.
11-Deoxycorticosterone => 5alpha-Dihydrodeoxycorticosterone. 11-Deoxycorticosterone + NADPH + H+ <=> 5alpha-Dihydrodeoxycorticosterone + NADP+ (R08954, EC 1.3.1.22). Catalysed by 3-oxo-5-alpha-steroid 4-dehydrogenase 1: SRD5A1; 3-oxo-5-alpha-steroid 4-dehydrogenase 2: SRD5A2; 3-oxo-5-alpha-steroid 4-dehydrogenase 3 / polyprenol reductase: SRD5A3.
Pregnenolone => 3beta-Hydroxypregn-5-en-20-one sulfate. Pregnenolone + Sulfate <=> 3beta-Hydroxypregn-5-en-20-one sulfate + H2O (R08942, EC 3.1.6.2). Catalysed by steryl-sulfatase: STS (115603610).
Pregnenolone => 7alpha-Hydroxypregnenolone. Pregnenolone + NADPH + H+ + Oxygen <=> 7alpha-Hydroxypregnenolone + NADP+ + H2O (R08943, EC 1.14.14.29). Catalysed by 25/26-hydroxycholesterol 7alpha-hydroxylase: 115611891.
Pregnenolone => 3beta-Hydroxypregn-5-en-20-one sulfate. Pregnenolone + 3'-Phosphoadenylyl sulfate <=> 3beta-Hydroxypregn-5-en-20-one sulfate + Adenosine 3',5'-bisphosphate (R08978, EC 2.8.2.2). Catalysed by alcohol sulfotransferase: SULT2B1 (115618821).
17alpha-Hydroxypregnenolone => 17alpha,21-Dihydroxypregnenolone. 17alpha-Hydroxypregnenolone + [Reduced NADPH---hemoprotein reductase] + Oxygen <=> 17alpha,21-Dihydroxypregnenolone + [Oxidized NADPH---hemoprotein reductase] + H2O (R04675, EC 1.14.14.16). Catalysed by steroid 21-monooxygenase: 115602492.
17alpha,21-Dihydroxypregnenolone => 11-Deoxycortisol. 11-Deoxycortisol + H+ + NADH <=> 17alpha,21-Dihydroxypregnenolone + NAD+ (R04849, EC 1.1.1.145, 5.3.3.1). Catalysed by 3beta-hydroxy-Delta5-steroid dehydrogenase / steroid Delta-isomerase: 115601668.
11beta,17alpha,21-Trihydroxypregnenolone => Cortisol. Cortisol + H+ + NADH <=> 11beta,17alpha,21-Trihydroxypregnenolone + NAD+ (R02840, EC 1.1.1.145, 5.3.3.1). Catalysed by 3beta-hydroxy-Delta5-steroid dehydrogenase / steroid Delta-isomerase: 115601668.
Cortisol => Dihydrocortisol. Dihydrocortisol + NADP+ <=> Cortisol + NADPH + H+ (R02841, EC 1.3.1.3). Catalysed by 3-oxo-5-beta-steroid 4-dehydrogenase: AKR1D1 (115605611).
11beta-Hydroxyandrost-4-ene-3,17-dione => Adrenosterone. 11beta-Hydroxyandrost-4-ene-3,17-dione + NADP+ <=> Adrenosterone + NADPH + H+ (R04758, EC 1.1.1.146). Catalysed by corticosteroid 11-beta-dehydrogenase isozyme 1: HSD11B1, 115602315, HSD11B1L.
11beta-Hydroxyandrost-4-ene-3,17-dione => 11beta,17beta-Dihydroxy-4-androsten-3-one. 11beta,17beta-Dihydroxy-4-androsten-3-one + NAD+ <=> 11beta-Hydroxyandrost-4-ene-3,17-dione + NADH + H+ (R08945, EC 1.1.1.62). Catalysed by 17beta-estradiol 17-dehydrogenase: HSD17B1 (115617610); 17beta-estradiol 17-dehydrogenase / very-long-chain 3-oxoacyl-CoA reductase: HSD17B12 (115606440); 17beta-estradiol 17-dehydrogenase / 3alpha(17beta)-hydroxysteroid dehydrogenase (NAD+): HSD17B2; 17beta-estradiol 17-dehydrogenase / 3beta-hydroxysteroid 3-dehydrogenase: HSD17B7 (115611783).
11beta-Hydroxyandrost-4-ene-3,17-dione => 11beta,17beta-Dihydroxy-4-androsten-3-one. 11beta,17beta-Dihydroxy-4-androsten-3-one + NADP+ <=> 11beta-Hydroxyandrost-4-ene-3,17-dione + NADPH + H+ (R08980, EC 1.1.1.62). Catalysed by 17beta-estradiol 17-dehydrogenase: HSD17B1; 17beta-estradiol 17-dehydrogenase / very-long-chain 3-oxoacyl-CoA reductase: HSD17B12; 17beta-estradiol 17-dehydrogenase / 3alpha(17beta)-hydroxysteroid dehydrogenase (NAD+): HSD17B2; 17beta-estradiol 17-dehydrogenase / 3beta-hydroxysteroid 3-dehydrogenase: HSD17B7.
21-Deoxycortisol => Cortisol. 21-Deoxycortisol + [Reduced NADPH---hemoprotein reductase] + Oxygen <=> Cortisol + [Oxidized NADPH---hemoprotein reductase] + H2O (R02838, EC 1.14.14.16). Catalysed by steroid 21-monooxygenase: 115602492.
21-Deoxycortisol => 11beta-Hydroxyandrost-4-ene-3,17-dione. 21-Deoxycortisol + [Reduced NADPH---hemoprotein reductase] + Oxygen <=> 11beta-Hydroxyandrost-4-ene-3,17-dione + Acetate + [Oxidized NADPH---hemoprotein reductase] + H2O (R13460, EC 1.14.14.32). Catalysed by steroid 17alpha-monooxygenase / 17alpha-hydroxyprogesterone deacetylase: 115608953.
17alpha-Hydroxyprogesterone => Androstenedione. 17alpha-Hydroxyprogesterone + [Reduced NADPH---hemoprotein reductase] + Oxygen <=> Androstenedione + Acetate + [Oxidized NADPH---hemoprotein reductase] + H2O (R08518, EC 1.14.14.32). Catalysed by steroid 17alpha-monooxygenase / 17alpha-hydroxyprogesterone deacetylase: 115608953.
Androstenedione => 5beta-Androstane-3,17-dione. 5beta-Androstane-3,17-dione + NADP+ <=> H+ + NADPH + Androstenedione (R01835, EC 1.3.1.3). Catalysed by 3-oxo-5-beta-steroid 4-dehydrogenase: AKR1D1.
Etiocholanolone => Etiocholan-3alpha-ol-17-one 3-glucuronide. Etiocholanolone + UDP-glucuronate <=> Etiocholan-3alpha-ol-17-one 3-glucuronide + UDP (R04352, EC 2.4.1.17). Catalysed by glucuronosyltransferase: 115608460, 115608461, 115608795, 115609025, 115610881, 115610882, 115610887, 115610888.
Androstenedione => 5alpha-Androstane-3,17-dione. 5alpha-Androstane-3,17-dione + NADP+ <=> Androstenedione + NADPH + H+ (R10242, EC 1.3.1.22). Catalysed by 3-oxo-5-alpha-steroid 4-dehydrogenase 1: SRD5A1; 3-oxo-5-alpha-steroid 4-dehydrogenase 2: SRD5A2; 3-oxo-5-alpha-steroid 4-dehydrogenase 3 / polyprenol reductase: SRD5A3.
5alpha-Androstane-3,17-dione => Androsterone. Androsterone + NAD+ <=> 5alpha-Androstane-3,17-dione + NADH + H+ (R02476, EC 1.1.1.-). Catalysed by 11-cis-retinol dehydrogenase / 3alpha-hydroxysteroid dehydrogenase: RDH5.
Androsterone => Androsterone glucuronide. Androsterone + UDP-glucuronate <=> Androsterone glucuronide + UDP (R02478, EC 2.4.1.17). Catalysed by glucuronosyltransferase: 115608460, 115608461, 115608795, 115609025, 115610881, 115610882, 115610887, 115610888.
5alpha-Androstane-3,17-dione => Dihydrotestosterone. 5alpha-Androstane-3,17-dione + NADPH + H+ <=> Dihydrotestosterone + NADP+ (R13220, EC 1.1.1.64). Catalysed by testosterone 17beta-dehydrogenase (NADP+): HSD17B3.
Cholesterol => Cholesterol sulfate. Cholesterol + Sulfate <=> Cholesterol sulfate + H2O (R08941, EC 3.1.6.2). Catalysed by steryl-sulfatase: STS.
Cholesterol => Cholesterol sulfate. Cholesterol + 3'-Phosphoadenylyl sulfate <=> Cholesterol sulfate + Adenosine 3',5'-bisphosphate (R08977, EC 2.8.2.2). Catalysed by alcohol sulfotransferase: SULT2B1.
20alpha-Hydroxycholesterol => 17alpha,20alpha-Dihydroxycholesterol. 20alpha-Hydroxycholesterol + [Reduced NADPH---hemoprotein reductase] + Oxygen <=> 17alpha,20alpha-Dihydroxycholesterol + [Oxidized NADPH---hemoprotein reductase] + H2O (R04853, EC 1.14.14.19). Catalysed by steroid 17alpha-monooxygenase / 17alpha-hydroxyprogesterone deacetylase: 115608953.
17alpha,20alpha-Dihydroxycholesterol => 4-Methylpentanal + 17alpha-Hydroxypregnenolone. 17alpha,20alpha-Dihydroxycholesterol + 2 Oxygen + 4 H+ + 4 Reduced adrenal ferredoxin <=> 17alpha-Hydroxypregnenolone + 4-Methylpentanal + 3 H2O + 4 Oxidized adrenal ferredoxin (R04676, EC 1.14.15.6). Catalysed by cholesterol monooxygenase (side-chain-cleaving): 115612444.
Progesterone => 5alpha-Pregnane-3,20-dione. 5alpha-Pregnane-3,20-dione + NADP+ <=> Progesterone + NADPH + H+ (R02208, EC 1.3.1.22). Catalysed by 3-oxo-5-alpha-steroid 4-dehydrogenase 1: SRD5A1; 3-oxo-5-alpha-steroid 4-dehydrogenase 2: SRD5A2; 3-oxo-5-alpha-steroid 4-dehydrogenase 3 / polyprenol reductase: SRD5A3.
Allopregnanolone => 5alpha-Pregnane-3alpha,17alpha-diol-20-one. Allopregnanolone + [Reduced NADPH---hemoprotein reductase] + Oxygen <=> 5alpha-Pregnane-3alpha,17alpha-diol-20-one + [Oxidized NADPH---hemoprotein reductase] + H2O (R13213, EC 1.14.14.19). Catalysed by steroid 17alpha-monooxygenase / 17alpha-hydroxyprogesterone deacetylase: 115608953.
5alpha-Pregnane-3,20-dione => 5alpha-Pregnan-17alpha-ol-3,20-dione. 5alpha-Pregnane-3,20-dione + [Reduced NADPH---hemoprotein reductase] + Oxygen <=> 5alpha-Pregnan-17alpha-ol-3,20-dione + [Oxidized NADPH---hemoprotein reductase] + H2O (R13212, EC 1.14.14.19). Catalysed by steroid 17alpha-monooxygenase / 17alpha-hydroxyprogesterone deacetylase: 115608953.
Progesterone <=> 5beta-Pregnane-3,20-dione. 5beta-Pregnane-3,20-dione + Acceptor <=> Progesterone + Reduced acceptor (R02215, EC 1.3.99.6). Catalysed by 3-oxo-5-beta-steroid 4-dehydrogenase: AKR1D1.
11beta-Hydroxyprogesterone => Corticosterone. 11beta-Hydroxyprogesterone + [Reduced NADPH---hemoprotein reductase] + Oxygen <=> Corticosterone + [Oxidized NADPH---hemoprotein reductase] + H2O (R03849, EC 1.14.14.16). Catalysed by steroid 21-monooxygenase: 115602492.
Corticosterone => 11-Dehydrocorticosterone. Corticosterone + NAD+ <=> 11-Dehydrocorticosterone + NADH + H+ (R03847, EC 1.1.1.-). Catalysed by corticosteroid 11-beta-dehydrogenase isozyme 2: HSD11B2.
Corticosterone => 11-Dehydrocorticosterone. Corticosterone + NADP+ <=> 11-Dehydrocorticosterone + NADPH + H+ (R03848, EC 1.1.1.146). Catalysed by corticosteroid 11-beta-dehydrogenase isozyme 1: HSD11B1, 115602315, HSD11B1L.
11beta-Hydroxyprogesterone => 21-Deoxycortisol. 21-Deoxycortisol + [Oxidized NADPH---hemoprotein reductase] + H2O <=> 11beta-Hydroxyprogesterone + [Reduced NADPH---hemoprotein reductase] + Oxygen (R04852, EC 1.14.14.19). Catalysed by steroid 17alpha-monooxygenase / 17alpha-hydroxyprogesterone deacetylase: 115608953.
Progesterone => 5beta-Pregnane-3,20-dione. Progesterone + NADPH + H+ <=> 5beta-Pregnane-3,20-dione + NADP+ (R02219, EC 1.3.1.3). Catalysed by 3-oxo-5-beta-steroid 4-dehydrogenase: AKR1D1.
Dehydroepiandrosterone => Dehydroepiandrosterone sulfate. 3'-Phosphoadenylyl sulfate + Dehydroepiandrosterone <=> Adenosine 3',5'-bisphosphate + Dehydroepiandrosterone sulfate (R03405, EC 2.8.2.2). Catalysed by alcohol sulfotransferase: SULT2B1.
Dehydroepiandrosterone sulfate => Dehydroepiandrosterone. Dehydroepiandrosterone sulfate + H2O <=> Dehydroepiandrosterone + Sulfate (R03404, EC 3.1.6.2). Catalysed by steryl-sulfatase: STS.
Androstenediol => Testosterone. Testosterone + H+ + NADH <=> Androstenediol + NAD+ (R02499, EC 1.1.1.145, 5.3.3.1). Catalysed by 3beta-hydroxy-Delta5-steroid dehydrogenase / steroid Delta-isomerase: 115601668.
Testosterone => 5beta-Dihydrotestosterone. 5beta-Dihydrotestosterone + NADP+ <=> Testosterone + NADPH + H+ (R02498, EC 1.3.1.3). Catalysed by 3-oxo-5-beta-steroid 4-dehydrogenase: AKR1D1.
Testosterone => 19-Hydroxytestosterone. Testosterone + [Reduced NADPH---hemoprotein reductase] + Oxygen <=> 19-Hydroxytestosterone + [Oxidized NADPH---hemoprotein reductase] + H2O (R02501, EC 1.14.14.14). Catalysed by aromatase: 115612630.
19-Hydroxytestosterone => 19-Oxotestosterone. 19-Hydroxytestosterone + [Reduced NADPH---hemoprotein reductase] + Oxygen <=> 19-Oxotestosterone + [Oxidized NADPH---hemoprotein reductase] + 2 H2O (R04761, EC 1.14.14.14). Catalysed by aromatase: 115612630.
19-Oxotestosterone => Estradiol-17beta. 19-Oxotestosterone + Oxygen + [Reduced NADPH---hemoprotein reductase] <=> Estradiol-17beta + Formate + [Oxidized NADPH---hemoprotein reductase] + H2O (R03087, EC 1.14.14.14). Catalysed by aromatase: 115612630.
Estradiol-17beta <=> Estrone. Estradiol-17beta + NAD+ <=> Estrone + NADH + H+ (R02352, EC 1.1.1.62). Catalysed by 17beta-estradiol 17-dehydrogenase: HSD17B1; 17beta-estradiol 17-dehydrogenase / very-long-chain 3-oxoacyl-CoA reductase: HSD17B12; 17beta-estradiol 17-dehydrogenase / 3alpha(17beta)-hydroxysteroid dehydrogenase (NAD+): HSD17B2; 17beta-estradiol 17-dehydrogenase / 3beta-hydroxysteroid 3-dehydrogenase: HSD17B7.
2-Hydroxyestrone => 2-Methoxyestrone. 2-Hydroxyestrone + S-Adenosyl-L-methionine <=> 2-Methoxyestrone + S-Adenosyl-L-homocysteine (R04762, EC 2.1.1.6). Catalysed by catechol O-methyltransferase: 115604471, COMT (115614190).
2-Methoxyestrone => 2-Methoxyestrone 3-glucuronide. 2-Methoxyestrone + UDP-glucuronate <=> 2-Methoxyestrone 3-glucuronide + UDP (R04353, EC 2.4.1.17). Catalysed by glucuronosyltransferase: 115608460, 115608461, 115608795, 115609025, 115610881, 115610882, 115610887, 115610888.
Estrone => 16alpha-Hydroxyestrone. Estrone + H+ + Oxygen + NADPH <=> 16alpha-Hydroxyestrone + NADP+ + H2O (R02356, EC 1.14.14.1). Catalysed by cytochrome P450 family 3 subfamily A: 115606566, 115607356.
Estrone => Estrone glucuronide. Estrone + UDP-glucuronate <=> Estrone glucuronide + UDP (R02358, EC 2.4.1.17). Catalysed by glucuronosyltransferase: 115608460, 115608461, 115608795, 115609025, 115610881, 115610882, 115610887, 115610888.
Estradiol-17beta <=> Estrone. Estradiol-17beta + NADP+ <=> Estrone + NADPH + H+ (R02353, EC 1.1.1.62). Catalysed by 17beta-estradiol 17-dehydrogenase: HSD17B1; 17beta-estradiol 17-dehydrogenase / very-long-chain 3-oxoacyl-CoA reductase: HSD17B12; 17beta-estradiol 17-dehydrogenase / 3alpha(17beta)-hydroxysteroid dehydrogenase (NAD+): HSD17B2; 17beta-estradiol 17-dehydrogenase / 3beta-hydroxysteroid 3-dehydrogenase: HSD17B7.
Estradiol-17beta => 2-Hydroxyestradiol. Estradiol-17beta + H+ + Oxygen + NADH <=> 2-Hydroxyestradiol + NAD+ + H2O (R03088, EC 1.14.14.1). Catalysed by cytochrome P450 family 1 subfamily B1: 115613974.
2-Hydroxyestradiol => 2-Methoxy-17beta-estradiol. 2-Hydroxyestradiol + S-Adenosyl-L-methionine <=> 2-Methoxy-17beta-estradiol + S-Adenosyl-L-homocysteine (R04764, EC 2.1.1.6). Catalysed by catechol O-methyltransferase: 115604471, COMT.
2-Methoxy-17beta-estradiol => 2-Methoxy-estradiol-17beta 3-glucuronide. 2-Methoxy-17beta-estradiol + UDP-glucuronate <=> 2-Methoxy-estradiol-17beta 3-glucuronide + UDP (R04354, EC 2.4.1.17). Catalysed by glucuronosyltransferase: 115608460, 115608461, 115608795, 115609025, 115610881, 115610882, 115610887, 115610888.
Estriol <=> 16alpha-Hydroxyestrone. Estriol + NAD+ <=> 16alpha-Hydroxyestrone + NADH + H+ (R04681, EC 1.1.1.62). Catalysed by 17beta-estradiol 17-dehydrogenase: HSD17B1; 17beta-estradiol 17-dehydrogenase / very-long-chain 3-oxoacyl-CoA reductase: HSD17B12; 17beta-estradiol 17-dehydrogenase / 3alpha(17beta)-hydroxysteroid dehydrogenase (NAD+): HSD17B2; 17beta-estradiol 17-dehydrogenase / 3beta-hydroxysteroid 3-dehydrogenase: HSD17B7.
Estriol <=> 16alpha-Hydroxyestrone. Estriol + NADP+ <=> 16alpha-Hydroxyestrone + NADPH + H+ (R04682, EC 1.1.1.62). Catalysed by 17beta-estradiol 17-dehydrogenase: HSD17B1; 17beta-estradiol 17-dehydrogenase / very-long-chain 3-oxoacyl-CoA reductase: HSD17B12; 17beta-estradiol 17-dehydrogenase / 3alpha(17beta)-hydroxysteroid dehydrogenase (NAD+): HSD17B2; 17beta-estradiol 17-dehydrogenase / 3beta-hydroxysteroid 3-dehydrogenase: HSD17B7.
Estriol => 16-Glucuronide-estriol. UDP-glucuronate + Estriol <=> UDP + 16-Glucuronide-estriol (R04683, EC 2.4.1.17). Catalysed by glucuronosyltransferase: 115608460, 115608461, 115608795, 115609025, 115610881, 115610882, 115610887, 115610888.
Estradiol-17beta => 2-Hydroxyestradiol. Estradiol-17beta + H+ + Oxygen + NADPH <=> 2-Hydroxyestradiol + NADP+ + H2O (R03090, EC 1.14.14.1). Catalysed by cytochrome P450 family 1 subfamily B1: 115613974.
Estradiol-17beta => Estradiol-17beta 3-glucuronide. Estradiol-17beta + UDP-glucuronate <=> Estradiol-17beta 3-glucuronide + UDP (R03091, EC 2.4.1.17). Catalysed by glucuronosyltransferase: 115608460, 115608461, 115608795, 115609025, 115610881, 115610882, 115610887, 115610888.
Testosterone => Testosterone glucuronide. Testosterone + UDP-glucuronate <=> Testosterone glucuronide + UDP (R02502, EC 2.4.1.17). Catalysed by glucuronosyltransferase: 115608460, 115608461, 115608795, 115609025, 115610881, 115610882, 115610887, 115610888.
Dehydroepiandrosterone <=> 16alpha-Hydroxydehydroepiandrosterone. Dehydroepiandrosterone + H+ + Oxygen + NADPH <=> 16alpha-Hydroxydehydroepiandrosterone + NADP+ + H2O (R03408, EC 1.14.14.1). Catalysed by cytochrome P450 family 2 subfamily C: 115608667, 115608730, 115608831, 115616648; cytochrome P450 family 3 subfamily A: 115606566, 115607356.
16alpha-Hydroxydehydroepiandrosterone => 16alpha-Hydroxyandrost-4-ene-3,17-dione. 16alpha-Hydroxyandrost-4-ene-3,17-dione + H+ + NADH <=> 16alpha-Hydroxydehydroepiandrosterone + NAD+ (R04678, EC 1.1.1.145, 5.3.3.1). Catalysed by 3beta-hydroxy-Delta5-steroid dehydrogenase / steroid Delta-isomerase: 115601668.
Dehydroepiandrosterone => 7alpha-Hydroxydehydroepiandrosterone. Dehydroepiandrosterone + Oxygen + [Reduced NADPH---hemoprotein reductase] <=> 7alpha-Hydroxydehydroepiandrosterone + [Oxidized NADPH---hemoprotein reductase] + H2O (R08961, EC 1.14.14.23). Catalysed by cholesterol 7alpha-monooxygenase: 115617287.
Aldosterone => 11beta,21-Dihydroxy-3,20-oxo-5beta-pregnan-18-al. 11beta,21-Dihydroxy-3,20-oxo-5beta-pregnan-18-al + NADP+ <=> Aldosterone + NADPH + H+ (R03713, EC 1.3.1.3). Catalysed by 3-oxo-5-beta-steroid 4-dehydrogenase: AKR1D1.
Cortisone => 17alpha,21-Dihydroxy-5beta-pregnane-3,11,20-trione. 17alpha,21-Dihydroxy-5beta-pregnane-3,11,20-trione + NADP+ <=> Cortisone + NADPH + H+ (R02893, EC 1.3.1.3). Catalysed by 3-oxo-5-beta-steroid 4-dehydrogenase: AKR1D1.
Tetrahydrocorticosterone => 3alpha,21-Dihydroxy-5beta-pregnane-11,20-dione. Tetrahydrocorticosterone + NADP+ <=> 3alpha,21-Dihydroxy-5beta-pregnane-11,20-dione + NADPH + H+ (R04840, EC 1.1.1.146). Catalysed by corticosteroid 11-beta-dehydrogenase isozyme 1: HSD11B1, 115602315, HSD11B1L.

Other genes on the map
DHRS11 (115601803): 17beta-estradiol 17-dehydrogenase / 3beta-hydroxysteroid 3-dehydrogenase [K22970; EC 1.1.1.62, 1.1.1.270]

Modules complete in this genome
Steroid hormone biosynthesis, cholesterol => pregnenolone => progesterone (M00107)
C19/C18-Steroid hormone biosynthesis, pregnenolone => androstenedione => estrone (M00110)
C19-Steroid hormone biosynthesis, pregnenolone => testosterone => dihydrotestosterone (M00976)
